Pathway: Steroid biosynthesis - Sphingomonas naphthae
KEGG pathway snap00100
Organism: Sphingomonas naphthae (Prokaryotes > Bacteria > Alphaproteobacteria > Sphingomonas)
Projected from a reference pathway through KEGG orthologs, so not all of it need apply to this organism.
Class: Metabolism > Lipid metabolism

## Reactions
* Delta7-Avenasterol => 5-Dehydroavenasterol. Delta7-Avenasterol + 2 Ferrocytochrome b5 + Oxygen + 2 H+ <=> 5-Dehydroavenasterol + 2 Ferricytochrome b5 + 2 H2O (R07486, EC 1.14.19.20). Catalysed by Delta7-sterol 5-desaturase: PQ455_16865.
* Episterol => 5-Dehydroepisterol. Episterol + 2 Ferrocytochrome b5 + Oxygen + 2 H+ <=> 5-Dehydroepisterol + 2 Ferricytochrome b5 + 2 H2O (R07491, EC 1.14.19.20). Catalysed by Delta7-sterol 5-desaturase: PQ455_16865.
* Lathosterol => 7-Dehydrocholesterol. Lathosterol + 2 Ferrocytochrome b5 + Oxygen + 2 H+ <=> 7-Dehydrocholesterol + 2 Ferricytochrome b5 + 2 H2O (R07215, EC 1.14.19.20). Catalysed by Delta7-sterol 5-desaturase: PQ455_16865.
* Episterol => 5,7,24(28)-Ergostatrienol. Episterol + 2 Ferrocytochrome b5 + Oxygen + 2 H+ <=> 5,7,24(28)-Ergostatrienol + 2 Ferricytochrome b5 + 2 H2O (R07505). Catalysed by Delta7-sterol 5-desaturase: PQ455_16865.
